Glutathione metabolism in Corythaeola cristata

Class: Sulfur metabolism. Proteins placed by automatic annotation (unreviewed entries).

Member: gamma-glutamyltransferase (EC 2.3.2.2); glutathione gamma-glutamate hydrolase (EC 3.4.19.13). Genes: Ggt5 (CORCRI_R10564, A0A851L9F5)
  an N-terminal (5-L-glutamyl)-[peptide] + an alpha-amino acid = 5-L-glutamyl amino acid + an N-terminal L-alpha-aminoacyl-[peptide] [RHEA:23904]
  an S-substituted glutathione + H2O = an S-substituted L-cysteinylglycine + L-glutamate [RHEA:59468]
  glutathione + H2O = L-cysteinylglycine + L-glutamate [RHEA:28807]
Member: glutathione gamma-glutamate hydrolase (EC 3.4.19.13); gamma-glutamyltransferase (EC 2.3.2.2). Genes: Ggt1 (CORCRI_R11444, A0A851L5I2)
  glutathione + H2O = L-cysteinylglycine + L-glutamate [RHEA:28807]
  an S-substituted glutathione + H2O = an S-substituted L-cysteinylglycine + L-glutamate [RHEA:59468]
  an N-terminal (5-L-glutamyl)-[peptide] + an alpha-amino acid = 5-L-glutamyl amino acid + an N-terminal L-alpha-aminoacyl-[peptide] [RHEA:23904]
